Phenylalanine, tyrosine and tryptophan biosynthesis - Rhodoluna lacicola
KEGG pathway rla00400
Organism: Rhodoluna lacicola (Prokaryotes > Bacteria > Actinomycetota > Rhodoluna)
Genes are placed on KEGG's reference pathway by orthology. The organism may not use every step.
Class: Metabolism > Amino acid metabolism

Shikimate pathway, phosphoenolpyruvate + erythrose-4P => chorismate (module M00022, partly present):
Step 1: Phosphoenolpyruvate + D-Erythrose 4-phosphate => 2-Dehydro-3-deoxy-D-arabino-heptonate 7-phosphate. Phosphoenolpyruvate + D-Erythrose 4-phosphate + H2O <=> 2-Dehydro-3-deoxy-D-arabino-heptonate 7-phosphate + Orthophosphate (R01826, EC 2.5.1.54). Catalysed by 3-deoxy-7-phosphoheptulonate synthase: Rhola_00008740.
Step 2: 2-Dehydro-3-deoxy-D-arabino-heptonate 7-phosphate => 3-Dehydroquinate. 2-Dehydro-3-deoxy-D-arabino-heptonate 7-phosphate <=> 3-Dehydroquinate + Orthophosphate (R03083, EC 4.2.3.4). Catalysed by 3-dehydroquinate synthase: Rhola_00007330.
Step 3: 3-Dehydroquinate <=> 3-Dehydroshikimate. 3-Dehydroquinate <=> 3-Dehydroshikimate + H2O (R03084, EC 4.2.1.10). Catalysed by 3-dehydroquinate dehydratase II: Rhola_00007340.
Step 4: 3-Dehydroshikimate <=> Shikimate. Reaction R02413. No gene is listed for this step.
Step 5: Shikimate => Shikimate 3-phosphate. ATP + Shikimate <=> ADP + Shikimate 3-phosphate (R02412, EC 2.7.1.71). Catalysed by shikimate kinase: Rhola_00007320.
Step 6: Shikimate 3-phosphate <=> 5-O-(1-Carboxyvinyl)-3-phosphoshikimate. Phosphoenolpyruvate + Shikimate 3-phosphate <=> Orthophosphate + 5-O-(1-Carboxyvinyl)-3-phosphoshikimate (R03460, EC 2.5.1.19). Catalysed by 3-phosphoshikimate 1-carboxyvinyltransferase: Rhola_00009570.
Step 7: 5-O-(1-Carboxyvinyl)-3-phosphoshikimate => Chorismate. 5-O-(1-Carboxyvinyl)-3-phosphoshikimate <=> Chorismate + Orthophosphate (R01714, EC 4.2.3.5). Catalysed by chorismate synthase: Rhola_00007310.

Tryptophan biosynthesis, chorismate => tryptophan (module M00023, partly present):
Step 1: Chorismate => Anthranilate. Chorismate + Ammonia <=> Anthranilate + Pyruvate + H2O (R00985, EC 4.1.3.27). Catalysed by anthranilate synthase component I: Rhola_00007550. Alternatively: Chorismate + L-Glutamine <=> Anthranilate + Pyruvate + L-Glutamate (R00986, EC 4.1.3.27). Catalysed by anthranilate synthase component I: Rhola_00007550.
Step 2: Anthranilate <=> N-(5-Phospho-D-ribosyl)anthranilate. N-(5-Phospho-D-ribosyl)anthranilate + Diphosphate <=> Anthranilate + 5-Phospho-alpha-D-ribose 1-diphosphate (R01073, EC 2.4.2.18). Catalysed by anthranilate phosphoribosyltransferase: Rhola_00008320.
Step 3: N-(5-Phospho-D-ribosyl)anthranilate <=> 1-(2-Carboxyphenylamino)-1-deoxy-D-ribulose 5-phosphate (R03509, EC 5.3.1.24). Catalysed by phosphoribosyl isomerase A: Rhola_00004890.
Step 4: 1-(2-Carboxyphenylamino)-1-deoxy-D-ribulose 5-phosphate <=> Indoleglycerol phosphate. 1-(2-Carboxyphenylamino)-1-deoxy-D-ribulose 5-phosphate <=> Indoleglycerol phosphate + CO2 + H2O (R03508, EC 4.1.1.48). Catalysed by indole-3-glycerol phosphate synthase: Rhola_00007580.
Step 5: Indoleglycerol phosphate <=> L-Tryptophan. L-Serine + Indoleglycerol phosphate <=> L-Tryptophan + D-Glyceraldehyde 3-phosphate + H2O (R02722, EC 4.2.1.20). Catalysed by tryptophan synthase alpha chain: Rhola_00007600; tryptophan synthase beta chain: Rhola_00007590.

Phenylalanine biosynthesis, chorismate => phenylpyruvate => phenylalanine (module M00024, partly present):
Step 1: Chorismate <=> Prephenate (R01715, EC 5.4.99.5). Catalysed by chorismate mutase: Rhola_00008890.
Step 2: Prephenate => Phenylpyruvate. Prephenate <=> Phenylpyruvate + H2O + CO2 (R01373, EC 4.2.1.51). Catalysed by prephenate dehydratase: Rhola_00000660.
Step 3: Phenylpyruvate <=> L-Phenylalanine. L-Phenylalanine + 2-Oxoglutarate <=> Phenylpyruvate + L-Glutamate (R00694, EC 2.6.1.1, 2.6.1.9). Catalysed by aspartate aminotransferase: Rhola_00002330; histidinol-phosphate aminotransferase: Rhola_00004860.

Tyrosine biosynthesis, chorismate => HPP => tyrosine (module M00025, partly present):
Step 1: Chorismate <=> Prephenate. Reaction R01715 (Rhola_00008890), as in step 1 of module M00024.
Step 2: Prephenate <=> 3-(4-Hydroxyphenyl)pyruvate. Prephenate + NAD+ <=> 3-(4-Hydroxyphenyl)pyruvate + CO2 + NADH + H+ (R01728, EC 1.3.1.12). Catalysed by prephenate dehydrogenase: Rhola_00008880.
Step 3: 3-(4-Hydroxyphenyl)pyruvate <=> L-Tyrosine. L-Tyrosine + 2-Oxoglutarate <=> 3-(4-Hydroxyphenyl)pyruvate + L-Glutamate (R00734, EC 2.6.1.1, 2.6.1.9). Catalysed by aspartate aminotransferase: Rhola_00002330; histidinol-phosphate aminotransferase: Rhola_00004860.

Further reactions:
* L-Arogenate => L-Phenylalanine. L-Arogenate <=> L-Phenylalanine + H2O + CO2 (R00691, EC 4.2.1.51). Catalysed by prephenate dehydratase: Rhola_00000660.
* Indoleglycerol phosphate <=> Indole. Indoleglycerol phosphate <=> Indole + D-Glyceraldehyde 3-phosphate (R02340, EC 4.2.1.20). Catalysed by tryptophan synthase alpha chain: Rhola_00007600; tryptophan synthase beta chain: Rhola_00007590.
* Indole => L-Tryptophan. L-Serine + Indole <=> L-Tryptophan + H2O (R00674, EC 4.2.1.20). Catalysed by tryptophan synthase alpha chain: Rhola_00007600; tryptophan synthase beta chain: Rhola_00007590.

Compounds on the reference map, across all species:
Phosphoenolpyruvate; L-Tryptophan; L-Phenylalanine; L-Tyrosine; Anthranilate; 5-Phospho-alpha-D-ribose 1-diphosphate; Phenylpyruvate; 3,4-Dihydroxybenzoate; Chorismate; Prephenate; D-Erythrose 4-phosphate; Quinate; D-Fructose 1,6-bisphosphate; L-Aspartate 4-semialdehyde; Indole; Shikimate; 3-Hydroxybenzoate; L-Arogenate; 3-Dehydroquinate; D-Fructose 1-phosphate; 3-(4-Hydroxyphenyl)pyruvate; 5-O-(1-Carboxyvinyl)-3-phosphoshikimate; 1-(2-Carboxyphenylamino)-1-deoxy-D-ribulose 5-phosphate; 3-Dehydroshikimate; Shikimate 3-phosphate; Indoleglycerol phosphate; N-(5-Phospho-D-ribosyl)anthranilate; 2-Dehydro-3-deoxy-D-arabino-heptonate 7-phosphate; 6-Deoxy-5-ketofructose 1-phosphate; 2-Amino-3,7-dideoxy-D-threo-hept-6-ulosonic acid; L-Homophenylalanine; 2-Oxo-4-phenylbutyric acid; 2-Benzylmalic acid; 3-Benzylmalic acid; (4R,5R)-4,5-Dihydroxycyclohexa-1(6),2-diene-1-carboxylate

Related pathways:
* Glycolysis / Gluconeogenesis; Pentose phosphate pathway; Ubiquinone and other terpenoid-quinone biosynthesis; Tyrosine metabolism; Phenylalanine metabolism; Benzoate degradation; Tryptophan metabolism; Carbon fixation by Calvin cycle; Folate biosynthesis
